Organism: Oryza sativa ssp. indica
Source: MapMan bin assignment (PLAZA 5.0)

Genes assigned to this bin (2):
- OsR498G0408836000.01
- OsR498G0204286200.01

MapMan bin: Protein biosynthesis > translation initiation > mRNA loading > eIF-iso4F unwinding complex > component eIF-iso4G
Identifier: 17.4.2.4.2
Parent bin: Protein biosynthesis > translation initiation > mRNA loading > eIF-iso4F unwinding complex
